Alanine, aspartate and glutamate metabolism - Erwinia persicina
KEGG pathway epe00250
Organism: Erwinia persicina (Prokaryotes > Bacteria > Enterobacteria > Erwinia)
Projected from a reference pathway through KEGG orthologs, so not all of it need apply to this organism.
Class: Metabolism > Amino acid metabolism

## GABA (gamma-Aminobutyrate) shunt (module M00027, partly present)
Step 1: L-Glutamate => 4-Aminobutanoate. Reaction R00261. No gene is listed for this step.
Step 2: 4-Aminobutanoate <=> Succinate semialdehyde. 4-Aminobutanoate + 2-Oxoglutarate <=> Succinate semialdehyde + L-Glutamate (R01648, EC 2.6.1.19). Catalysed by 4-aminobutyrate aminotransferase: CI789_03250; 4-aminobutyrate aminotransferase / (S)-3-amino-2-methylpropionate transaminase / 5-aminovalerate transaminase: gabT (CI789_04870), CI789_09965.
Step 3: Succinate semialdehyde => Succinate. Succinate semialdehyde + NAD+ + H2O <=> Succinate + NADH + H+ (R00713, EC 1.2.1.16, 1.2.1.24). Catalysed by succinate-semialdehyde dehydrogenase / glutarate-semialdehyde dehydrogenase: gabD (CI789_20865), gabD (CI789_04810), CI789_10795; succinate-semialdehyde dehydrogenase: CI789_23830. Alternatively: Succinate semialdehyde + NADP+ + H2O <=> Succinate + NADPH + H+ (R00714, EC 1.2.1.16, 1.2.1.79). Catalysed by succinate-semialdehyde dehydrogenase / glutarate-semialdehyde dehydrogenase: gabD, CI789_10795; succinate-semialdehyde dehydrogenase: CI789_23830.

## Further reactions
* L-Glutamate <=> Ammonia + 2-Oxoglutarate. L-Glutamate + NAD+ + H2O <=> 2-Oxoglutarate + Ammonia + NADH + H+ (R00243, EC 1.4.1.3). Catalysed by glutamate dehydrogenase (NAD(P)+): CI789_08285.
* L-Glutamate <=> Ammonia + 2-Oxoglutarate. L-Glutamate + NADP+ + H2O <=> 2-Oxoglutarate + Ammonia + NADPH + H+ (R00248, EC 1.4.1.13, 1.4.1.3, 1.4.1.4). Catalysed by glutamate dehydrogenase (NAD(P)+): CI789_08285; glutamate dehydrogenase (NADP+): CI789_16855; glutamate synthase (NADPH) large chain: CI789_20945.
* L-Glutamine + 2-Oxoglutarate => L-Glutamate. 2 L-Glutamate + NADP+ <=> L-Glutamine + 2-Oxoglutarate + NADPH + H+ (R00114, EC 1.4.1.13). Catalysed by glutamate synthase (NADPH) large chain: CI789_20945.
* L-Glutamate => L-Glutamine. ATP + L-Glutamate + Ammonia <=> ADP + Orthophosphate + L-Glutamine (R00253, EC 6.3.1.2). Catalysed by glutamine synthetase: glnA (CI789_18490).
* L-Glutamine => Ammonia + L-Glutamate. L-Glutamine + H2O <=> L-Glutamate + Ammonia (R00256, EC 3.5.1.2, 6.3.5.5). Catalysed by glutaminase: CI789_07685; carbamoyl-phosphate synthase large subunit: carB (CI789_15070); carbamoyl-phosphate synthase small subunit: CI789_15075.
* L-Glutamine => Carbamoyl phosphate. 2 ATP + L-Glutamine + HCO3- + H2O <=> 2 ADP + Orthophosphate + L-Glutamate + Carbamoyl phosphate (R00575, EC 6.3.5.5). Catalysed by carbamoyl-phosphate synthase large subunit: carB; carbamoyl-phosphate synthase small subunit: CI789_15075.
* 2-Oxoglutaramate => 2-Oxoglutarate. 2-Oxoglutaramate + H2O <=> 2-Oxoglutarate + Ammonia (R00269, EC 3.5.1.3). Catalysed by omega-amidase: CI789_14115.
* L-Glutamine => D-Glucosamine 6-phosphate. L-Glutamine + D-Fructose 6-phosphate <=> L-Glutamate + D-Glucosamine 6-phosphate (R00768, EC 2.6.1.16). Catalysed by glutamine---fructose-6-phosphate transaminase (isomerizing): glmS (CI789_18730).
* L-Glutamine => 5-Phosphoribosylamine. 5-Phosphoribosylamine + Diphosphate + L-Glutamate <=> L-Glutamine + 5-Phospho-alpha-D-ribose 1-diphosphate + H2O (R01072, EC 2.4.2.14). Catalysed by amidophosphoribosyltransferase: CI789_03205.
* (S)-1-Pyrroline-5-carboxylate <=> L-Glutamate. (S)-1-Pyrroline-5-carboxylate + NAD+ + 2 H2O <=> L-Glutamate + NADH + H+ (R00707, EC 1.2.1.88). Catalysed by RHH-type transcriptional regulator, proline utilization regulon repressor / proline dehydrogenase / delta 1-pyrroline-5-carboxylate dehydrogenase: putA (CI789_06215).
* (S)-1-Pyrroline-5-carboxylate <=> L-Glutamate. (S)-1-Pyrroline-5-carboxylate + NADP+ + 2 H2O <=> L-Glutamate + NADPH + H+ (R00708, EC 1.2.1.88). Catalysed by RHH-type transcriptional regulator, proline utilization regulon repressor / proline dehydrogenase / delta 1-pyrroline-5-carboxylate dehydrogenase: putA.
* L-Alanine <=> Pyruvate. L-Alanine + 2-Oxoglutarate <=> Pyruvate + L-Glutamate (R00258, EC 2.6.1.2). Catalysed by alanine-synthesizing transaminase: CI789_03285.
* 2-Oxosuccinamate => Oxaloacetate. 2-Oxosuccinamate + H2O <=> Oxaloacetate + Ammonia (R00348, EC 3.5.1.3). Catalysed by omega-amidase: CI789_14115.
* L-Aspartate <=> Oxaloacetate. L-Aspartate + 2-Oxoglutarate <=> Oxaloacetate + L-Glutamate (R00355, EC 2.6.1.1). Catalysed by aspartate aminotransferase: CI789_05450; aspartate aminotransferase: CI789_11035.
* L-Aspartate => Oxaloacetate. L-Aspartate + H2O + Oxygen <=> Oxaloacetate + Ammonia + Hydrogen peroxide (R00357, EC 1.4.3.16). Catalysed by L-aspartate oxidase: CI789_01255.
* L-Asparagine => L-Aspartate. L-Asparagine + H2O <=> L-Aspartate + Ammonia (R00485, EC 3.5.1.1). Catalysed by L-asparaginase: CI789_07080; L-asparaginase / beta-aspartyl-peptidase: CI789_11445.
* L-Aspartate => Fumarate. L-Aspartate <=> Fumarate + Ammonia (R00490, EC 4.3.1.1). Catalysed by aspartate ammonia-lyase: aspA (CI789_16315).
* L-Aspartate <=> L-Asparagine. ATP + L-Aspartate + L-Glutamine + H2O <=> AMP + Diphosphate + L-Asparagine + L-Glutamate (R00578, EC 6.3.5.4). Catalysed by asparagine synthase (glutamine-hydrolysing): asnB (CI789_12510), CI789_05485.
* L-Aspartate => N6-(1,2-Dicarboxyethyl)-AMP. GTP + IMP + L-Aspartate <=> GDP + Orthophosphate + N6-(1,2-Dicarboxyethyl)-AMP (R01135, EC 6.3.4.4). Catalysed by adenylosuccinate synthase: CI789_16110.
* N6-(1,2-Dicarboxyethyl)-AMP => Fumarate. N6-(1,2-Dicarboxyethyl)-AMP <=> Fumarate + AMP (R01083, EC 4.3.2.2). Catalysed by adenylosuccinate lyase: CI789_10020.
* L-Aspartate => N-Carbamoyl-L-aspartate. Carbamoyl phosphate + L-Aspartate <=> Orthophosphate + N-Carbamoyl-L-aspartate (R01397, EC 2.1.3.2). Catalysed by aspartate carbamoyltransferase catalytic subunit: pyrB (CI789_21300); aspartate carbamoyltransferase regulatory subunit: CI789_21295.
* L-Aspartate => N-(L-Arginino)succinate. ATP + L-Citrulline + L-Aspartate <=> AMP + Diphosphate + N-(L-Arginino)succinate (R01954, EC 6.3.4.5). Catalysed by argininosuccinate synthase: CI789_17925.
* N-(L-Arginino)succinate => Fumarate. N-(L-Arginino)succinate <=> Fumarate + L-Arginine (R01086, EC 4.3.2.1). Catalysed by argininosuccinate lyase: argH (CI789_17920).
